Pathway: O-Antigen nucleotide sugar biosynthesis - Ferruginibacter lapsinanis
KEGG pathway flp00541
Organism: Ferruginibacter lapsinanis (Prokaryotes > Bacteria > Bacteroidota > Ferruginibacter)
The steps and any description are KEGG's general ones. This genome's genes are matched to them by orthology.
Class: Metabolism > Glycan biosynthesis and metabolism

The O-antigen is a repetitive glycan polymer with a repeat unit of two to six sugar residues, and comprises the outermost and immunogenic domain of the lipopolysaccharide (map00540). Most of the sugar residues are derived from nucleotide sugars and the genes for their biosynthesis seem to be well conserved among Gram-negative bacterial species. They include UDP-sugars synthesized from Glc-1P via UDP-Glc or from GlcNAc-1P via UDP-GlcNAc, GDP-sugars synthesized from Fru-6P via GDP-Man, and dTDP-sugars and CDP-sugars synthesized from Glc-1P via dTDP-Glc and CDP-Glc, respectively. CMP-sugars are also synthesized from UDP-GlcNAc. The O-antigen nucleotide sugar biosynthesis genes often form gene clusters with glycosyltransferase genes and other processing genes such as for translocation and polymerization.

dTDP-L-Rha biosynthesis, Glc-1P => dTDP-L-Rha (module M00793, complete in this genome)
(1) D-Glucose 1-phosphate => dTDP-glucose. dTTP + D-Glucose 1-phosphate <=> Diphosphate + dTDP-glucose (R02328, EC 2.7.7.24). Catalysed by glucose-1-phosphate thymidylyltransferase: LK994_02120, rfbA (LK994_03660).
(2) dTDP-glucose => dTDP-4-oxo-6-deoxy-D-glucose. dTDP-glucose <=> dTDP-4-oxo-6-deoxy-D-glucose + H2O (R06513, EC 4.2.1.46). Catalysed by dTDP-glucose 4,6-dehydratase: rfbB (LK994_03665), LK994_07515.
(3) dTDP-4-oxo-6-deoxy-D-glucose <=> dTDP-4-dehydro-beta-L-rhamnose (R06514, EC 5.1.3.13). Catalysed by dTDP-4-dehydrorhamnose 3,5-epimerase: rfbC (LK994_07530), rfbC (LK994_10435).
(4) dTDP-4-dehydro-beta-L-rhamnose => dTDP-L-rhamnose. dTDP-L-rhamnose + NADP+ <=> dTDP-4-dehydro-beta-L-rhamnose + NADPH + H+ (R02777, EC 1.1.1.133). Catalysed by dTDP-4-dehydrorhamnose reductase: rfbD (LK994_07535).

UDP-GalNAcA biosynthesis, UDP-GlcNAc => UDP-GalNAcA (module M01036, complete in this genome)
(1) UDP-N-acetyl-alpha-D-glucosamine => UDP-N-acetyl-2-amino-2-deoxy-D-glucuronate. UDP-N-acetyl-alpha-D-glucosamine + 2 NAD+ + H2O <=> UDP-N-acetyl-2-amino-2-deoxy-D-glucuronate + 2 NADH + 2 H+ (R00421, EC 1.1.1.136). Catalysed by UDP-N-acetyl-D-glucosamine/UDP-N-acetyl-D-galactosamine dehydrogenase: LK994_07520.
(2) UDP-N-acetyl-2-amino-2-deoxy-D-glucuronate <=> UDP-N-acetyl-D-galactosaminuronic acid (R08706, EC 5.1.3.45). Catalysed by UDP-N-acetylglucosamine/UDP-N-acetyl-alpha-D-glucosaminouronate 4-epimerase: LK994_07525.
(3) From the substrate of step 1: UDP-N-acetyl-alpha-D-glucosamine <=> UDP-N-acetyl-D-galactosamine (R00418, EC 5.1.3.7). Catalysed by UDP-N-acetylglucosamine/UDP-N-acetyl-alpha-D-glucosaminouronate 4-epimerase: LK994_07525.
(4) UDP-N-acetyl-D-galactosamine => UDP-N-acetyl-D-galactosaminuronic acid. UDP-N-acetyl-D-galactosamine + 2 NAD+ + H2O <=> UDP-N-acetyl-D-galactosaminuronic acid + 2 NADH + 2 H+ (R06894, EC 1.1.1.-). Catalysed by UDP-N-acetyl-D-glucosamine/UDP-N-acetyl-D-galactosamine dehydrogenase: LK994_07520.

GDP-D-Rha biosynthesis, GDP-Man => GDP-D-Rha (module M01018, complete in this genome)
(1) GDP-mannose => GDP-4-dehydro-6-deoxy-D-mannose. GDP-mannose <=> GDP-4-dehydro-6-deoxy-D-mannose + H2O (R00888, EC 4.2.1.47). Catalysed by GDPmannose 4,6-dehydratase: gmd (LK994_10460).
(2) GDP-4-dehydro-6-deoxy-D-mannose => GDP-6-deoxy-D-mannose. GDP-6-deoxy-D-mannose + NAD+ <=> GDP-4-dehydro-6-deoxy-D-mannose + NADH + H+ (R03397, EC 1.1.1.281). Catalysed by GDP-4-dehydro-6-deoxy-D-mannose reductase: LK994_03645. Alternatively: GDP-6-deoxy-D-mannose + NADP+ <=> GDP-4-dehydro-6-deoxy-D-mannose + NADPH + H+ (R03399, EC 1.1.1.281). Catalysed by GDP-4-dehydro-6-deoxy-D-mannose reductase: LK994_03645.

UDP-ManNAc3NAcA biosynthesis, UDP-GlcNAc => UDP-ManNAc3NAcA (module M01035, partly present)
(1) UDP-N-acetyl-alpha-D-glucosamine => UDP-N-acetyl-2-amino-2-deoxy-D-glucuronate. Reaction R00421 (LK994_07520), as in step 1 of module M01036.
(2) UDP-N-acetyl-2-amino-2-deoxy-D-glucuronate => UDP-2-acetamido-2-deoxy-alpha-D-ribo-hex-3-uluronate. UDP-N-acetyl-2-amino-2-deoxy-D-glucuronate + NAD+ <=> UDP-2-acetamido-2-deoxy-alpha-D-ribo-hex-3-uluronate + NADH + H+ (R10140, EC 1.1.1.335). Catalysed by UDP-N-acetyl-2-amino-2-deoxyglucuronate dehydrogenase: LK994_08750.
(3) UDP-2-acetamido-2-deoxy-alpha-D-ribo-hex-3-uluronate => UDP-2-acetamido-3-amino-2,3-dideoxy-alpha-D-glucuronate. UDP-2-acetamido-2-deoxy-alpha-D-ribo-hex-3-uluronate + L-Glutamate <=> UDP-2-acetamido-3-amino-2,3-dideoxy-alpha-D-glucuronate + 2-Oxoglutarate (R10141, EC 2.6.1.98). Catalysed by UDP-2-acetamido-2-deoxy-ribo-hexuluronate aminotransferase: LK994_07505.
(4) UDP-2-acetamido-3-amino-2,3-dideoxy-alpha-D-glucuronate => UDP-2,3-diacetamido-2,3-dideoxy-alpha-D-glucuronate. Reaction R10100. No gene is listed for this step.
(5) UDP-2,3-diacetamido-2,3-dideoxy-alpha-D-glucuronate => UDP-2,3-diacetamido-2,3-dideoxy-alpha-D-mannuronate. Reaction R09600. No gene is listed for this step.

CDP-Abe biosynthesis, Glc-1P => CDP-Abe (module M01030, partly present)
(1) D-Glucose 1-phosphate <=> CDP-glucose. CTP + D-Glucose 1-phosphate <=> Diphosphate + CDP-glucose (R00956, EC 2.7.7.33). Catalysed by glucose-1-phosphate cytidylyltransferase: rfbF (LK994_10425).
(2) CDP-glucose => CDP-4-dehydro-6-deoxy-D-glucose. CDP-glucose <=> CDP-4-dehydro-6-deoxy-D-glucose + H2O (R02426, EC 4.2.1.45). Catalysed by CDP-glucose 4,6-dehydratase: rfbG (LK994_10430).
(3) CDP-4-dehydro-6-deoxy-D-glucose => CDP-4-dehydro-3,6-dideoxy-D-glucose. Reaction R03391 or R03392. No gene is listed for this step.
(4) CDP-4-dehydro-3,6-dideoxy-D-glucose => CDP-abequose. Reaction R08711. No gene is listed for this step.

Further reactions
  UDP-glucose => UDP-glucuronate. UDP-glucose + H2O + 2 NAD+ <=> UDP-glucuronate + 2 NADH + 2 H+ (R00286, EC 1.1.1.22). Catalysed by UDPglucose 6-dehydrogenase: LK994_07510.
  dTDP-4-oxo-6-deoxy-D-glucose => dTDP-4-amino-4,6-dideoxy-D-galactose. dTDP-4-amino-4,6-dideoxy-D-galactose + 2-Oxoglutarate <=> dTDP-4-oxo-6-deoxy-D-glucose + L-Glutamate (R04438, EC 2.6.1.59). Catalysed by dTDP-4-amino-4,6-dideoxygalactose transaminase: rffA (LK994_12600).
  GDP-4-dehydro-6-deoxy-D-mannose => GDP-L-fucose. GDP-L-fucose + NADP+ <=> GDP-4-dehydro-6-deoxy-D-mannose + NADPH + H+ (R05692, EC 1.1.1.271). Catalysed by GDP-L-fucose synthase: LK994_12630.
  D-Mannose 1-phosphate <=> GDP-mannose. GTP + D-Mannose 1-phosphate <=> Diphosphate + GDP-mannose (R00885, EC 2.7.7.13). Catalysed by mannose-1-phosphate guanylyltransferase: LK994_04480.
  N-Acetyl-alpha-D-glucosamine 1-phosphate => UDP-N-acetyl-alpha-D-glucosamine. UTP + N-Acetyl-alpha-D-glucosamine 1-phosphate <=> Diphosphate + UDP-N-acetyl-alpha-D-glucosamine (R00416, EC 2.7.7.23). Catalysed by bifunctional UDP-N-acetylglucosamine pyrophosphorylase / glucosamine-1-phosphate N-acetyltransferase: LK994_03590.

Other genes on the map
  galE (LK994_03130): UDP-glucose 4-epimerase GalE [K01784; EC 5.1.3.2]
  LK994_03575: GDP-mannose 4,6-dehydratase [K08679; EC 5.1.3.6]
  glmM (LK994_10020): phosphoglucosamine mutase [K01840; EC 5.4.2.8]

Compounds on the reference map, across all species
UDP-glucose; UDP-N-acetyl-alpha-D-glucosamine; UDP-alpha-D-galactose; D-Fructose 6-phosphate; GDP-mannose; D-Glucose 1-phosphate; CMP-N-acetylneuraminate; UDP-glucuronate; UDP-N-acetyl-D-galactosamine; N-Acetylneuraminate; D-Mannose 6-phosphate; GDP-L-fucose; CDP-glucose; UDP-D-galacturonate; D-Mannose 1-phosphate; N-Acetyl-D-mannosamine; dTDP-4-dehydro-beta-L-rhamnose; dTDP-glucose; UDP-N-acetyl-D-mannosamine; CDP-4-dehydro-6-deoxy-D-glucose; GDP-4-dehydro-6-deoxy-D-mannose; CDP-abequose; UDP-L-iduronate; GDP-6-deoxy-D-talose; GDP-6-deoxy-D-mannose; dTDP-6-deoxy-beta-L-talose; dTDP-L-rhamnose; CDP-3,6-dideoxy-D-glucose; CDP-3,6-dideoxy-D-mannose; UDP-alpha-D-galactofuranose; dTDP-4-amino-4,6-dideoxy-D-glucose; CDP-4-dehydro-3,6-dideoxy-D-glucose; dTDP-4-amino-4,6-dideoxy-D-galactose; N-Acetyl-alpha-D-glucosamine 1-phosphate; UDP-N-acetyl-2-amino-2-deoxy-D-glucuronate; UDP-2-acetamido-4-dehydro-2,6-dideoxyglucose; UDP-2-acetamido-4-amino-2,4,6-trideoxy-alpha-D-glucose; dTDP-4-acetamido-4,6-dideoxy-D-glucose; UDP-N-acetyl-D-mannosaminouronate; dTDP-D-fucose; dTDP-4-oxo-6-deoxy-D-glucose; dTDP-3-oxo-6-deoxy-D-glucose; dTDP-3-amino-3,6-dideoxy-D-glucose; UDP-N-acetyl-D-galactosaminuronic acid; CDP-4-dehydro-3,6-dideoxy-D-glucose epimer; CDP-ascarylose; UDP-2,3-diacetamido-2,3-dideoxy-alpha-D-glucuronate; UDP-2,3-diacetamido-2,3-dideoxy-alpha-D-mannuronate; UDP-2-acetamido-2,6-dideoxy-beta-L-arabino-hexos-4-ulose; dTDP-3-amino-3,6-dideoxy-alpha-D-galactopyranose; dTDP-3-dehydro-6-deoxy-alpha-D-galactopyranose; UDP-4-amino-4,6-dideoxy-N-acetyl-beta-L-altrosamine; UDP-2,4-bis(acetamido)-2,4,6-trideoxy-beta-L-altropyranose; 2,4-Bis(acetamido)-2,4,6-trideoxy-beta-L-altropyranose; Pseudaminic acid; CMP-pseudaminic acid; dTDP-3-acetamido-3,6-dideoxy-alpha-D-galactopyranose; UDP-2-acetamido-3-amino-2,3-dideoxy-alpha-D-glucuronate; UDP-2-acetamido-2-deoxy-alpha-D-ribo-hex-3-uluronate; dTDP-4-acetamido-4,6-dideoxy-alpha-D-galactose; GDP-4-dehydro-3,6-dideoxy-alpha-D-mannose; GDP-beta-L-colitose; GDP-4-amino-4,6-dideoxy-alpha-D-mannose; GDP-4-acetamido-4,6-dideoxy-alpha-D-mannose; dTDP-alpha-D-fucofuranose; UDP-2-acetamido-2,6-dideoxy-beta-L-talose; UDP-2-acetamido-2,6-dideoxy-beta-L-lyxo-4-hexulose; UDP-N-acetyl-beta-L-fucosamine; UDP-2-acetamido-2-deoxy-alpha-D-galacturonamide; UDP-2,3-dideoxy-2-acetamido-3-acetamidino-alpha-D-mannuronic acid; UDP-2-acetamido-4-(D-alanylamino)-2,4,6-trideoxy-alpha-D-glucopyranose; UDP-2-acetamido-4-(D-alanylamino)-2,4,6-trideoxy-alpha-D-mannopyranose; 2-Acetamido-4-(D-alanylamino)-2,4,6-trideoxy-D-mannopyranose; 5-N-Acetyl-7-N-(D-alanyl)-legionaminic acid; CMP-5-N-acetyl-7-N-(D-alanyl)-legionaminic acid; UDP-2,4-diacetamido-2,4,6-trideoxy-beta-L-idose; UDP-2,4-diacetamido-2,4,6-trideoxy-beta-L-gulose; 2,4-Diacetamido-2,4,6-trideoxy-beta-L-gulose; 5,7-Diacetamido-3,5,7,9-tetradeoxy-L-glycero-D-galacto-non-2-ulosonic acid; CMP-5,7-diacetamido-3,5,7,9-tetradeoxy-L-glycero-D-galacto-non-2-ulosonic acid; dTDP-3-acetamido-3,6-dideoxy-alpha-D-glucose; UDP-2-acetamido-2,6-dideoxy-beta-L-mannose; UDP-2-acetamido-2,6-dideoxy-beta-L-glucose; UDP-2-acetamido-2,6-dideoxy-alpha-D-galactose; UDP-2-acetamido-2,6-dideoxy-alpha-D-glucose; UDP-2,6-dideoxy-2-acetamidino-beta-L-galactose; UDP-4-amino-4,6-dideoxy-N-acetyl-beta-L-idosamine; GDP-N-formyl-alpha-D-perosamine; UDP-2-acetamido-4-amino-2,4,6-trideoxy-D-galactose; UDP-2-acetamido-2-deoxy-L-altruronic acid

Modules complete in this genome
  CMP-KDO biosynthesis, ribulose-5P => CMP-KDO (M00063)
  dTDP-L-Rha biosynthesis, Glc-1P => dTDP-L-Rha (M00793)
  GDP-L-Fuc biosynthesis, GDP-Man => GDP-L-Fuc (M01016)
  GDP-DDmanHep biosynthesis, sedoheptulose-7P => GDP-DDmanHep (M01028)
  UDP-GalNAcA biosynthesis, UDP-GlcNAc => UDP-GalNAcA (M01036)
  GDP-D-Rha biosynthesis, GDP-Man => GDP-D-Rha (M01018)

Related pathways
  Amino sugar and nucleotide sugar metabolism
